Aminobenzoate degradation - Zymobacter palmae
KEGG pathway zpl00627
Organism: Zymobacter palmae (Prokaryotes > Bacteria > other Gammaproteobacteria > Zymobacter)
The steps and any description are KEGG's general ones. This genome's genes are matched to them by orthology.
Class: Metabolism > Xenobiotics biodegradation and metabolism

Reactions
* 4-Hydroxyphenylglyoxylate => 4-Hydroxybenzaldehyde. 4-Hydroxyphenylglyoxylate <=> 4-Hydroxybenzaldehyde + CO2 (R02672, EC 4.1.1.7). Catalysed by benzoylformate decarboxylase: ZBT109_0512.
* alpha-Oxo-benzeneacetic acid => Benzaldehyde. alpha-Oxo-benzeneacetic acid <=> Benzaldehyde + CO2 (R01764, EC 4.1.1.7). Catalysed by benzoylformate decarboxylase: ZBT109_0512.
* Phenol => 4-Hydroxybenzoate. 4-Hydroxybenzoate <=> Phenol + CO2 (R01238, EC 4.1.1.61). Catalysed by flavin prenyltransferase: ZBT109_1014.
* Benzamide => Benzoate. Benzamide + H2O <=> Benzoate + Ammonia (R05590, EC 3.5.1.4). Catalysed by amidase: ZBT109_1495.
